MapMan bin: RNA processing > pre-mRNA splicing > U6-associated LSm accessory ribonucleoprotein complex > component LSm1
Species: Prasinoderma coloniale
Database: MapMan bin assignment (PLAZA 5.0)
Identifier: 16.2.3.1
Parent bin: RNA processing > pre-mRNA splicing > U6-associated LSm accessory ribonucleoprotein complex

Genes assigned to this bin (1):
- PRCOL_00006489
